Pathway: Quorum sensing - Acinetobacter towneri
KEGG pathway atg02024
Organism: Acinetobacter towneri (Prokaryotes > Bacteria > other Gammaproteobacteria > Acinetobacter)
Genes are placed on KEGG's reference pathway by orthology. The organism may not use every step.
Class: Cellular Processes > Cellular community - prokaryotes

Interactions and regulation (reference wiring, genes placed by orthology)
J4G44_08645 [qseC] activates J4G44_08650 [qseB] by phosphorylation.
crp induces expression of J4G44_03195 [zur].

Genes
hfq (J4G44_07920): RNA chaperone Hfq [K03666]
J4G44_03720: anthranilate synthase component I [K01657; EC 4.1.3.27]
J4G44_06460: aminodeoxychorismate/anthranilate synthase component II [K01658; EC 4.1.3.27]
J4G44_08745: 3-deoxy-7-phosphoheptulonate synthase [K01626; EC 2.5.1.54]
J4G44_09280: 3-deoxy-7-phosphoheptulonate synthase [K01626; EC 2.5.1.54]
J4G44_08645: sensor histidine kinase N-terminal domain-containing protein [K07645; EC 2.7.13.3]
J4G44_08650: response regulator transcription factor [K07666]
J4G44_03415: AMP-binding protein [K01897; EC 6.2.1.3]
J4G44_11895: AMP-binding protein [K01897; EC 6.2.1.3]
crp (J4G44_07330): cAMP-activated global transcriptional regulator CRP [K10914]
J4G44_03195: transcriptional repressor [K09823]
ribA (J4G44_01110): GTP cyclohydrolase II [K01497; EC 3.5.4.25]
ribD (J4G44_03475): bifunctional diaminohydroxyphosphoribosylaminopyrimidine deaminase/5-amino-6-(5-phosphoribosylamino)uracil reductase RibD [K11752; EC 3.5.4.26, 1.1.1.193]
J4G44_01165: DMT family transporter [K09936]
adeK (J4G44_05620): multidrug efflux RND transporter AdeIJK outer membrane channel subunit AdeK [K18139]
yidC (J4G44_02580): membrane protein insertase YidC [K03217]
secE (J4G44_03755): preprotein translocase subunit SecE [K03073]
secG (J4G44_04010): preprotein translocase subunit SecG [K03075]
secY (J4G44_00870): preprotein translocase subunit SecY [K03076]
yajC (J4G44_00410): preprotein translocase subunit YajC [K03210]
secA (J4G44_04975): preprotein translocase subunit SecA [K03070; EC 7.4.2.8]
ftsY (J4G44_08540): signal recognition particle-docking protein FtsY [K03110]
secB (J4G44_04915): protein-export chaperone SecB [K03071]
ffh (J4G44_05365): signal recognition particle protein [K03106; EC 3.6.5.4]
